Organism: Brachypodium distachyon
Source: MapMan bin assignment (PLAZA 5.0)

Genes assigned to this bin (3):
- Bradi2g26413
- LOC100827228 (uncharacterized LOC100827228)
- LOC104583333 (uncharacterized LOC104583333)

MapMan bin: RNA biosynthesis > transcriptional regulation > transcriptional repression > transcriptional co-repressor (ECAP)
Identifier: 15.5.51.2
Parent bin: RNA biosynthesis > transcriptional regulation > transcriptional repression
